Organism: Levilactobacillus senmaizukei DSM 21775 = NBRC 103853. Proteins placed by automatic annotation (unreviewed entries).

Sub-pathway: sn-glycerol 3-phosphate from glycerol
Step 1 of 1: glycerol kinase (EC 2.7.1.30). Genes: glpK (FD13_GL002112, A0A0R2DE11), glpK (FD13_GL001282, A0A0R2DH58)
  glycerol + ATP = sn-glycerol 3-phosphate + ADP + H(+) [RHEA:21644]

Pathway: glycerol degradation via glycerol kinase pathway (polyol metabolism) in Levilactobacillus senmaizukei DSM 21775 = NBRC 103853.
